# Phytohormone action > signalling peptides > CRP (cysteine-rich-peptide) category > EPF/EPFL-peptide activity

Organism: Solanum tuberosum
Source: MapMan bin assignment (Mercator4 v7, UniTato)

Phytohormone action > signalling peptides > CRP (cysteine-rich-peptide) category > EPF/EPFL-peptide activity > EPF/EPFL-precursor polypeptide (19):
PGSC0003DMG400034420 Soltu.DM.04G028570 Soltu.DM.06G015010 Soltu.DM.02G027180 Soltu.DM.06G007170 Soltu.DM.06G002790 PGSC0003DMG400020111 Soltu.DM.11G003610 Soltu.DM.09G016430 Soltu.DM.05G021390 Soltu.DM.04G031880 Sotub05g017880 Sotub03g030110 Soltu.DM.03G036580 Sotub04g027430 Soltu.DM.08G006420 Soltu.DM.09G025000 Soltu.DM.07G003650 Soltu.DM.12G028300

10 > 11 > 2 > 3 > 2 (2):
- Soltu.DM.08G012010
- Soltu.DM.03G016170

10 > 11 > 2 > 3 > 3 (3):
Soltu.DM.12G010960, Soltu.DM.06G025260, Soltu.DM.10G003470

10 > 11 > 2 > 3 > 4 (1):
- Soltu.DM.04G032330

Identifier: 10.11.2.3
Parent bin: Phytohormone action > signalling peptides > CRP (cysteine-rich-peptide) category
Child terms with annotated genes: Phytohormone action > signalling peptides > CRP (cysteine-rich-peptide) category > EPF/EPFL-peptide activity > EPF/EPFL-precursor polypeptide (19); 10 > 11 > 2 > 3 > 2 (2); 10 > 11 > 2 > 3 > 3 (3); 10 > 11 > 2 > 3 > 4 (1)
